One subsystem of AGORA2 Paeniclostridium sordellii R31809, a genome-scale metabolic model of Paeniclostridium sordellii R31809, version 2.01: 12 reactions and 14 genes.
Reactions are grouped by the subsystem they have in other AGORA2 strains.

1. Adenosylhomocysteinase, EC 3.3.1.1
   S-Adenosyl-L-homocysteine + Water <=> Adenosine + L-homocysteine  (cytoplasm)
   Genes: Paeniclostridium_sordellii_R31809__.RAST.CDS.381

2. 5-MethyltetrahydrofolateL-homocysteine S-methyltransferase, EC 2.1.1.13
   5-Methyltetrahydrofolate + L-homocysteine <=> proton + L-methionine + 5,6,7,8-Tetrahydrofolate  (cytoplasm)
   Genes: Paeniclostridium_sordellii_R31809__.RAST.CDS.1383

3. Methionine Adenosyltransferase, EC 2.5.1.6
   ATP + Water + L-methionine => S-Adenosyl-L-methionine + hydrogenphosphate + Diphosphate  (cytoplasm)
   Genes: Paeniclostridium_sordellii_R31809__.RAST.CDS.3148 or Paeniclostridium_sordellii_R31809__.RAST.CDS.456 or Paeniclostridium_sordellii_R31809__.RAST.CDS.455

4. methionine g lyase, EC 4.4.1.11
   Water + L-methionine => 2-Oxobutanoate + Methanethiol + Ammonium  (cytoplasm)

5. L-methionine-S-oxide reductase, reversible, EC 1.8.4.13, 1.8.4.14
   L-Methionine Sulfoxide + Reduced thioredoxin <=> Water + L-methionine + Oxidized thioredoxin  (cytoplasm)
   Genes: Paeniclostridium_sordellii_R31809__.RAST.CDS.3232

6. cysteine synthase (Thiosulfate), EC 2.5.1.47
   O-Acetyl-L-serine + Reduced thioredoxin + thiosulfate(2-) <=> Acetate + L-cysteine + proton + Sulfite + Oxidized thioredoxin  (cytoplasm)
   Genes: Paeniclostridium_sordellii_R31809__.RAST.CDS.1177

7. Cysteine Desulfhydrase, EC 4.4.1.1
   L-cysteine + Water => Hydrogen sulfide + Ammonium + Pyruvate  (cytoplasm)
   Genes: Paeniclostridium_sordellii_R31809__.RAST.CDS.1747

8. cysteine synthase, EC 2.5.1.47
   O-Acetyl-L-serine + Hydrogen sulfide => Acetate + L-cysteine + proton  (cytoplasm)
   Genes: Paeniclostridium_sordellii_R31809__.RAST.CDS.1177

9. S-adenosylhomocysteine nucleosidase reversible, EC 3.2.2.9
   S-Adenosyl-L-homocysteine + Water <=> Adenine + S-Ribosyl-L-homocysteine  (cytoplasm)
   Genes: (Paeniclostridium_sordellii_R31809__.RAST.CDS.512 or Paeniclostridium_sordellii_R31809__.RAST.CDS.666 or Paeniclostridium_sordellii_R31809__.RAST.CDS.2102) and (Paeniclostridium_sordellii_R31809__.RAST.CDS.512 or Paeniclostridium_sordellii_R31809__.RAST.CDS.2102 or Paeniclostridium_sordellii_R31809__.RAST.CDS.666)

10. cystathionine b-lyase, EC 4.4.1.8
   L-cystathionine + Water => L-homocysteine + Ammonium + Pyruvate  (cytoplasm)
   Genes: Paeniclostridium_sordellii_R31809__.RAST.CDS.1747

11. Serine acetyltransferase (EC 2.3.1.30)
   Acetyl-CoA + L-serine => O-Acetyl-L-serine + Coenzyme A  (cytoplasm)
   Genes: Paeniclostridium_sordellii_R31809__.RAST.CDS.1178

12. L-Serine Ammonia-Lyase Ec:4.3.1.17
   L-serine => Ammonium + Pyruvate  (cytoplasm)
   Genes: Paeniclostridium_sordellii_R31809__.RAST.CDS.189 and Paeniclostridium_sordellii_R31809__.RAST.CDS.190

Genes: Paeniclostridium_sordellii_R31809__.RAST.CDS.381, Paeniclostridium_sordellii_R31809__.RAST.CDS.512, Paeniclostridium_sordellii_R31809__.RAST.CDS.666, Paeniclostridium_sordellii_R31809__.RAST.CDS.2102, Paeniclostridium_sordellii_R31809__.RAST.CDS.1747, Paeniclostridium_sordellii_R31809__.RAST.CDS.1177, Paeniclostridium_sordellii_R31809__.RAST.CDS.3148, Paeniclostridium_sordellii_R31809__.RAST.CDS.456, Paeniclostridium_sordellii_R31809__.RAST.CDS.455, Paeniclostridium_sordellii_R31809__.RAST.CDS.3232, Paeniclostridium_sordellii_R31809__.RAST.CDS.1383, Paeniclostridium_sordellii_R31809__.RAST.CDS.1178, Paeniclostridium_sordellii_R31809__.RAST.CDS.189, Paeniclostridium_sordellii_R31809__.RAST.CDS.190

Subsystem: Methionine and cysteine metabolism